Clusters of the STRING functional association network
Organism: Clostridium baratii
Each line gives the genes, then the name.

AQM60247.1, acpP, AQM59118.1, acpP-2, NPD11_RS05830, NPD11_RS05345 -> Acyl carrier activity, and 4Fe-4S binding domain
dltD, AQM59818.1, dltA, dltB, dltC -> Cationic antimicrobial peptide (CAMP) resistance, and Cell wall macromolecule biosynthetic process
AQM60146.1, AQM60391.1, NPD11_RS07575, NPD11_RS07570, accA, accD, accC, fabZ, accB, fabF, fabG, fabD, fabK, fabH, NPD11_RS07510, hdhA -> Fatty acid biosynthesis, and Short-chain dehydrogenase/reductase SDR
AQM60146.1, accA, accD, accC, fabZ, accB, fabF, fabG, fabD, fabK, fabH -> Fatty acid biosynthesis, and Biotin
fabZ, fabF, fabG, fabD, fabH -> Fatty acid synthase activity
hflX, AQM60443.1, AQM60599.1, AQM59930.1, AQM60797.1 -> Mixed, incl. Nucleotidyltransferase superfamily, and EF-G domain III/V-like
AQM59552.1, AQM59735.1, AQM59281.1, luxS, metF, AQM61118.1, AQM60104.1, ntpD, ntpB, ntpA, atpF-2, AQM61051.1, atpE-2, ntpK, AQM58656.1, AQM58923.1, AQM61009.1, AQM59135.1, AQM61136.1, NPD11_RS06685 -> Oxidative phosphorylation, and Cobalamin binding
ntpD, ntpB, ntpA, atpF-2, AQM61051.1, atpE-2, ntpK, AQM58656.1, AQM58923.1, AQM61009.1, AQM59135.1, AQM61136.1, NPD11_RS06685 -> Oxidative phosphorylation
ntpD, ntpB, ntpA, atpF-2, AQM61051.1, atpE-2, ntpK, AQM58656.1 -> ATPase-coupled ion transmembrane transporter activity
AQM59552.1, AQM59735.1, AQM59281.1, luxS, metF -> S-methyltransferase activity, and Transmembrane protein TMEM64
AQM60601.1, fdx, AQM61274.1, AQM59858.1, lgt, rsmA, rnmV, AQM60430.1, AQM59620.1, AQM59377.1, sfsA, AQM61392.1 -> Mixed, incl. 3D domain, and Crp-type HTH domain
rsmA, rnmV, AQM60430.1, AQM59620.1, AQM61392.1 -> 3D domain, and rRNA (adenine) methyltransferase activity
AQM59318.1, AQM60987.1, AQM61135.1, AQM60520.1, coaE, AQM59716.1, psd, AQM60573.1, AQM59525.1, AQM60344.1, AQM59339.1, AQM58722.1, AQM59843.1, AQM59948.1, NPD11_RS08860, cls, pgsA, cls-2, pssA, AQM59703.1, AQM59513.1, AQM60640.1, AQM59222.1, AQM58895.1, AQM60222.1, AQM60678.1, AQM60697.1, prmA, AQM60567.1, AQM61449.1, AQM60128.1, AQM58655.1, AQM60435.1, ybeY, AQM60774.1, ccpN, NPD11_RS05255 -> Mixed, incl. Glycerophospholipid metabolism, and Lipid catabolic process
psd, AQM60573.1, AQM59525.1, AQM60344.1, AQM59339.1, AQM58722.1, AQM59843.1, AQM59948.1, NPD11_RS08860, cls, pgsA, cls-2, pssA, AQM59703.1, AQM59513.1, AQM60640.1, AQM59222.1, AQM58895.1, AQM60222.1, AQM60678.1, AQM60697.1, prmA, AQM60567.1, AQM61449.1, AQM60128.1, AQM58655.1, AQM60435.1, ybeY, AQM60774.1, ccpN, NPD11_RS05255 -> Mixed, incl. Glycerophospholipid metabolism, and Lipid catabolic process
psd, AQM60344.1, NPD11_RS08860, cls, pgsA, cls-2, pssA, AQM59703.1, AQM59513.1, AQM60640.1, AQM59222.1, AQM58895.1, NPD11_RS05255 -> Glycerophospholipid metabolism, and NAD+ kinase activity
psd, AQM60344.1, NPD11_RS08860, pgsA, pssA, AQM58895.1, NPD11_RS05255 -> Glycerophospholipid metabolism
rpmA, rplU, rpmI, rplT, rpmE, rplQ, rpmJ, rpsR, rpmB, rplI, rpmF, rplS, rpsT, rpsU -> Ribosome
AQM60222.1, AQM60678.1, AQM60697.1, prmA, AQM60567.1, AQM61449.1, AQM60128.1, AQM58655.1, AQM60435.1, ybeY, AQM60774.1 -> Mixed, incl. Radical SAM, alpha/beta horseshoe, and HIT domain
prmA, AQM60567.1, AQM61449.1, AQM60128.1, AQM58655.1 -> Mixed, incl. HIT domain, and Met-10+ like-protein
rpmA, rplU, rpsR, rplI, rplS -> Mixed, incl. Ribosomal protein L9/RNase H1, N-terminal, and Translation protein SH3-like domain superfamily
AQM59318.1, AQM60987.1, AQM61135.1, AQM60520.1, coaE, AQM59716.1 -> Mixed, incl. ABC-2 type transporter, and Serine aminopeptidase, S33
AQM59303.1, AQM60840.1, AQM59433.1, AQM59686.1, spoVB, AQM60070.1, AQM58775.1, AQM60124.1, AQM60048.1, AQM58934.1, AQM61091.1, yabG, AQM61262.1, AQM60965.1, AQM61048.1, AQM59175.1, AQM59406.1, AQM60367.1, AQM61142.1, AQM58987.1, AQM59511.1, tsaD, AQM59544.1, AQM60189.1, NPD11_RS09280, AQM59053.1, AQM61335.1, yyaC-2, AQM58648.1, AQM60893.1, AQM59341.1, AQM60176.1, AQM60584.1, ssb, AQM61049.1, AQM60557.1, lonC, AQM61214.1, AQM61046.1, AQM58684.1, AQM61013.1, AQM58893.1, AQM61368.1, AQM60571.1, AQM59495.1, AQM61406.1, AQM59625.1, AQM60168.1, AQM59068.1, AQM61192.1, AQM59102.1, NPD11_RS05735, NPD11_RS05295, NPD11_RS05290, NPD11_RS05285, NPD11_RS09515 -> Mostly uncharacterized, incl. Tetratricopeptide repeat, and Choline/ethanolamine kinase
AQM59303.1, AQM60840.1, AQM59433.1, AQM59686.1, spoVB, AQM60070.1, AQM58775.1, AQM60124.1, AQM60048.1, AQM58934.1, AQM61091.1, yabG, AQM61262.1, AQM60965.1, AQM61048.1, AQM59175.1, AQM59406.1, AQM60367.1, AQM61142.1, AQM58987.1, AQM59511.1, tsaD, AQM59544.1, AQM60189.1, NPD11_RS09280, AQM59053.1, AQM61335.1, AQM61214.1, AQM61046.1, AQM58684.1, AQM61013.1, AQM58893.1, AQM61368.1, AQM60571.1, AQM59495.1, AQM61406.1, AQM59625.1, AQM60168.1, AQM59068.1, AQM61192.1, AQM59102.1, NPD11_RS05735, NPD11_RS09515 -> Mostly uncharacterized, incl. Tetratricopeptide repeat, and Choline/ethanolamine kinase
AQM59686.1, spoVB, AQM60070.1, AQM58775.1, AQM60124.1, AQM60048.1, AQM58934.1, AQM61091.1, yabG, AQM61262.1, AQM60965.1, AQM61048.1, AQM59175.1, AQM59406.1, AQM60367.1, AQM61142.1, AQM58987.1, AQM59511.1, tsaD, AQM59544.1, AQM60189.1, NPD11_RS09280, AQM59053.1, AQM61335.1, AQM61046.1, AQM58684.1, AQM61013.1, AQM58893.1, AQM61368.1, AQM60571.1, AQM59495.1, AQM61406.1, AQM59625.1, AQM60168.1, AQM61192.1, AQM59102.1, NPD11_RS09515 -> Mostly uncharacterized, incl. Tetratricopeptide repeat, and Choline/ethanolamine kinase
AQM59686.1, spoVB, AQM60070.1, AQM58775.1, AQM60124.1, AQM60048.1, AQM58934.1, AQM61048.1, AQM59175.1, AQM59406.1, AQM60367.1, NPD11_RS09280, AQM59053.1, AQM61335.1, AQM61046.1, AQM58684.1, AQM61013.1, AQM58893.1, AQM61368.1, AQM60571.1, AQM59495.1, AQM61406.1, AQM59625.1, AQM60168.1, AQM61192.1, AQM59102.1, NPD11_RS09515 -> Mixed, incl. Tetratricopeptide repeat, and Choline/ethanolamine kinase
AQM59686.1, spoVB, AQM60070.1, AQM58775.1, AQM60124.1, AQM60048.1, AQM58934.1, NPD11_RS09280, AQM59053.1, AQM61046.1, AQM58684.1, AQM61013.1, AQM58893.1, AQM61368.1, AQM59495.1, AQM61406.1, AQM61192.1, AQM59102.1, NPD11_RS09515 -> Mixed, incl. Tetratricopeptide repeat, and Cyclase activity
AQM60048.1, NPD11_RS09280, AQM59053.1, AQM61046.1, AQM61406.1, NPD11_RS09515 -> Mixed, incl. Tetratricopeptide repeats, and Aspartic-type peptidase activity
AQM60070.1, AQM58775.1, AQM60124.1, AQM61013.1, AQM59495.1 -> Tetratricopeptide repeat, and Cyclase activity
AQM61142.1, AQM58987.1, AQM59511.1, tsaD, AQM59544.1, AQM60189.1 -> Mixed, incl. Peptidase S1C, and Gcp-like domain
AQM59303.1, AQM60840.1, AQM59433.1, AQM61214.1, AQM59068.1, NPD11_RS05735 -> Mixed, incl. Protein of unknown function (DUF1292), and Transposition
AQM59341.1, AQM60176.1, AQM60584.1, ssb, AQM61049.1, AQM60557.1, lonC -> Mixed, incl. Mechanosensitive ion channel, and DHH family
rpmE, rpmB, rpmF, rpsT, rpsU -> L28p-like, and Large ribosomal subunit
NPD11_RS09485, NPD11_RS09480, AQM59460.1, AQM61396.1, AQM59239.1, AQM60515.1, AQM60009.1, AQM59984.1, NPD11_RS08340, NPD11_RS08325, NPD11_778 -> Mixed, incl. Putative amidase domain, and MnmG, N-terminal domain
AQM59460.1, AQM60009.1, AQM59984.1, NPD11_RS08340, NPD11_RS08325, NPD11_778 -> Putative amidase domain, and MnmG, N-terminal domain
NPD11_RS09475, NPD11_RS09470, NPD11_RS09465, AQM58700.1, AQM60186.1, AQM58833.1, AQM59804.1, AQM58734.1 -> Mixed, incl. Primosome complex, and Regulation of DNA replication
AQM59446.1, AQM59949.1, AQM58769.1, AQM58767.1, AQM59860.1 -> Mixed, incl. Peptidyl-proline modification, and Peptidase S24/S26A/S26B/S26C
AQM59762.1, AQM59878.1, AQM61271.1, AQM60539.1, AQM58971.1, AQM60211.1 -> Mixed, incl. Subtilase family, and Phospholipase activity
sspC2-2, AQM61072.1, yyaC, spoIIID, spoIIR, AQM59335.1, spoIIE, spoIVA, spoVT, ylbJ, smc, AQM59364.1, AQM59477.1, AQM61391.1, AQM59786.1, NPD11_RS08760, AQM61405.1, AQM61316.1, spoIIAA, spoIIAB, sigF, spoVAC, spoVAD, spoVAE, gpr, spoIIP, yqfC, yqfD, AQM61021.1, AQM58680.1, AQM61491.1, AQM60439.1, yunB, NPD11_RS08320, NPD11_RS15795, ytfJ, scpB, scpA, NPD11_RS08295, NPD11_349, NPD11_RS08285, spoIIM, spo0A, spoIVB, NPD11_RS08200, spoIIIAG, spoIIIAF, spoIIIAE, spoIIIAD, spoIIIAC, spoIIIAB, spoIIIAA, NPD11_RS08160, NPD11_RS07735, sigG, sigE, NPD11_RS07720, sigK -> Cell differentiation, and Serine-type exopeptidase activity
sspC2-2, AQM61072.1, yyaC, spoIIID, spoIIR, AQM59335.1, spoIIE, spoIVA, spoVT, ylbJ, AQM59364.1, AQM59477.1, AQM61391.1, AQM59786.1, NPD11_RS08760, spoIIAA, spoIIAB, sigF, spoVAC, spoVAD, spoVAE, gpr, spoIIP, yqfC, yqfD, AQM61021.1, AQM58680.1, AQM61491.1, AQM60439.1, yunB, NPD11_RS08320, NPD11_RS15795, ytfJ, NPD11_RS08295, spo0A, spoIVB, NPD11_RS08200, spoIIIAG, spoIIIAF, spoIIIAE, spoIIIAD, spoIIIAC, spoIIIAB, spoIIIAA, NPD11_RS08160, NPD11_RS07735, sigG, sigE, NPD11_RS07720, sigK -> Cell differentiation, and Serine-type exopeptidase activity
sspC2-2, spoIIID, spoIIR, AQM59335.1, spoIIE, spoIVA, spoVT, ylbJ, AQM59364.1, AQM59477.1, AQM61391.1, AQM59786.1, NPD11_RS08760, spoIIAA, spoIIAB, sigF, spoVAC, spoVAD, spoVAE, gpr, spoIIP, yqfC, yqfD, AQM61021.1, AQM58680.1, AQM61491.1, yunB, spo0A, spoIVB, NPD11_RS08200, spoIIIAG, spoIIIAF, spoIIIAE, spoIIIAD, spoIIIAC, spoIIIAB, spoIIIAA, NPD11_RS08160, NPD11_RS07735, sigG, sigE, NPD11_RS07720, sigK -> Cell differentiation
